# RNA processing > organelle machinery > pre-RNA splicing > mitochondrial RNA splicing > group-II intron splicing RNA helicase (PMH)

Organism: Cucumis sativus
Source: MapMan bin assignment (MapMan store resource 536)

Genes assigned to this bin (1):
- csav3_4g032180

Identifier: 16.6.1.2.4
Parent bin: RNA processing > organelle machinery > pre-RNA splicing > mitochondrial RNA splicing
